putrescine biosynthesis II

Organism: Musa acuminata
Source: BananaCyc enzyme list, placed on PMN pathways by enzyme name (computationally predicted pathway/genome database)

Identifier: PWY-43
Pathway class: Putrescine Biosynthesis
Part of: superpathway of polyamine biosynthesis II
Linked pathways: putrescine -> spermidine biosynthesis I
Evidence in the reference record: computational

Summary (from the reference record of this pathway):
General Information: The polyamines (the most common of which are putrescine, spermidine and spermine) are a group of positively charged organic polycations that are involved in many biological processes, including binding to nucleic acids, stabilizing membranes, and stimulating several enzymes. In plants, polyamines have been involved in senescence and morphogenesis [PMID 11537482]. Their specific molecular functions in vivo are however not yet fully understood. putrescine and spermidine are found in all life forms, and spermine is found mostly in eukaryotes. putrescine is formed from L-arginine by arginine decarboxylase (ADC) (this pathway or, putatively, via putrescine biosynthesis I). [Note: putrescine can also be formed directly from L-ornithine by ornithine decarboxylase (ODC; EC 4.1.1.7). However, it has been shown in the literature that Arabidopsis thaliana most likely lacks enzymes catalyzing reaction EC 4.1.1.17 [PMID 11576438] (but is present in other plant species).] There are two flavors of the ADC pathway. In both cases L-arginine is first converted to agmatine by a biosynthetic arginine decarboxylase. However, in enterobacteria and mycobacteria agmatine is converted directly to putrescine by the enzyme agmatinase (this pathway), while in higher plants, Pseudomonas spp., Aeromonas spp., and lactic bacteria, agmatine is first hydrolyzed by agmatine deiminase into N-carbamoylputrescine and ammonia, and putrescine is formed by removal of the ureido group from N-carbamoylputrescine by the enzyme N-carbamoylputrescine amidohydrolase (this pathway).

Reaction steps:
1. L-arginine + H+ => agmatine + CO2 (EC 4.1.1.19; ARGDECARBOX-RXN; location: periplasm (sensu Gram-negative Bacteria), cytosol)
   enzyme: arginine decarboxylase, biosynthetic, encoded by MA01_G03420, MA10_G08570, MA10_G16960, MA10_G16970, MA02_G05150, MA04_G23540, MA00_G04260, MA09_G21350
2. H2O + agmatine => ammonium + N-carbamoylputrescine (EC 3.5.3.12; AGMATINE-DEIMINASE-RXN)
   enzyme: agmatine deaminase, encoded by MA09_G28760
3. 2 H+ + N-carbamoylputrescine + H2O => putrescine + CO2 + ammonium (EC 3.5.1.53; N-CARBAMOYLPUTRESCINE-AMIDASE-RXN)
   enzyme: N-carbamoylputrescine amidohydrolase, encoded by MA06_G20670

Genes (10): MA01_G03420, MA10_G08570, MA10_G16960, MA10_G16970, MA02_G05150, MA04_G23540, MA00_G04260, MA09_G21350, MA09_G28760, MA06_G20670
